Chitin degradation in Mixta theicola

Class: Glycan degradation. Proteins placed by automatic annotation (unreviewed entries).

Member: chitin disaccharide deacetylase (EC 3.5.1.105). Genes: chbG (COO59_02180, A0A2K1QF29)
  N,N'-diacetylchitobiose + H2O = N-acetyl-beta-D-glucosaminyl-(1->4)-D-glucosamine + acetate [RHEA:27469]
  diacetylchitobiose-6'-phosphate + H2O = N'-monoacetylchitobiose-6'-phosphate + acetate [RHEA:35083]
